Lipoprotein biosynthesis (signal peptide cleavage) in Algoriphagus sanaruensis

Class: Protein modification. Proteins placed by automatic annotation (unreviewed entries).

Other members. Genes: lspA (AO498_03410, A0A142EJX8)
